Tyrosine metabolism in Parabacteroides distasonis ERR1204048
Subsystem of AGORA2 Parabacteroides distasonis ERR1204048, a genome-scale metabolic model of Parabacteroides distasonis ERR1204048, version 2.01. It holds 6 reactions and 10 genes.
Reactions are grouped by the subsystem they have in other AGORA2 strains.

- 4-hydroxyphenylacetate + ATP + CoA <=> AMP + 4-Hydroxyphenylacetyl-CoA + Diphosphate in the cytoplasm. phenylacetate-CoA ligase (hydroxyphenylacetate) (EC 6.2.1.-), no gene assigned.
- 3-(4-hydroxyphenyl)pyruvate + CoA + Oxidized ferredoxin + H+ <=> CO2 + Reduced ferredoxin + 4-Hydroxyphenylacetyl-CoA in the cytoplasm. indolepyruvate ferredoxin oxidoreductase (hydroxyphenylpyvurate) (EC 1.2.7.8), no gene assigned.
- NAD+ + Prephenate => 3-(4-hydroxyphenyl)pyruvate + CO2 + NADH in the cytoplasm. prephenate dehydrogenase (EC 1.3.1.12), encoded by ERR1204048.contigs.RAST.CDS.3803.
- 3-(4-hydroxyphenyl)pyruvate + O2 => CO2 + homogentisate in the cytoplasm. 4-Hydroxyphenylpyruvate:Oxygen Oxidoreductase (EC 1.13.11.27), encoded by ERR1204048.contigs.RAST.CDS.1664.
- 2-Oxoglutarate + L-tyrosine <=> 3-(4-hydroxyphenyl)pyruvate + L-glutamate in the cytoplasm. Tyrosine Transaminase (EC 2.6.1.1, 2.6.1.5, 2.6.1.57, 2.6.1.9), encoded by ERR1204048.contigs.RAST.CDS.3848 or ERR1204048.contigs.RAST.CDS.2428 or ERR1204048.contigs.RAST.CDS.4218 or ERR1204048.contigs.RAST.CDS.3801 or ERR1204048.contigs.RAST.CDS.2948 or ERR1204048.contigs.RAST.CDS.2393 or ERR1204048.contigs.RAST.CDS.2271 or ERR1204048.contigs.RAST.CDS.3801 or (ERR1204048.contigs.RAST.CDS.845 and unknown gene).
- NADP+ + Prephenate => 3-(4-hydroxyphenyl)pyruvate + CO2 + NADPH in the cytoplasm. PrephenateNADP+ oxidoreductase(decarboxylating) (EC 1.3.1.13), encoded by ERR1204048.contigs.RAST.CDS.3803.